Organism: Cyanidioschyzon merolae
Source: MapMan bin assignment (Mercator4 X4, Ensembl Plants 39)

Genes assigned to this bin (1):
- CYME_CMA059C (probable viral mRNA translation inhibitor SKI2)

MapMan bin: RNA processing > RNA decay > exosome complex > associated co-factors > SUPERKILLER (SKI) regulation complex > SKI2 RNA helicase component
Identifier: 16.8.1.2.4.1
Parent bin: RNA processing > RNA decay > exosome complex > associated co-factors > SUPERKILLER (SKI) regulation complex
